Agmatine biosynthesis in Colwellia ponticola

Class: Amine and polyamine biosynthesis. Proteins placed by automatic annotation (unreviewed entries).

Sub-pathway: agmatine from L-arginine
Step 1 of 1: arginine decarboxylase (EC 4.1.1.19). Genes: speA (FCS21_11315, A0A8H2JK17)
  L-arginine + H(+) = agmatine + CO2 [RHEA:17641]
